Organism: Candidatus Enterococcus wittei. Proteins placed by automatic annotation (unreviewed entries).

Sub-pathway: 5-phospho-alpha-D-ribose 1-diphosphate from D-ribose 5-phosphate (route I)
Step 1 of 1: ribose-phosphate diphosphokinase (EC 2.7.6.1). Genes: prs (A5844_002598, A0A242JX86), prs (A5844_001492, A0A242K120)
  D-ribose 5-phosphate + ATP = 5-phospho-alpha-D-ribose 1-diphosphate + AMP + H(+) [RHEA:15609]

Not placed at a step:
Member: phosphopentomutase (EC 5.4.2.7). Genes: deoB (A5844_000972, A0A242JZL1)
  alpha-D-ribose 1-phosphate = D-ribose 5-phosphate [RHEA:18793]
  2-deoxy-alpha-D-ribose 1-phosphate = 2-deoxy-D-ribose 5-phosphate [RHEA:27658]

Pathway: 5-phospho-alpha-D-ribose 1-diphosphate biosynthesis (metabolic intermediate biosynthesis) in Candidatus Enterococcus wittei.
